5-phospho-alpha-D-ribose 1-diphosphate biosynthesis in Leptospira ognonensis

Class: Metabolic intermediate biosynthesis. Proteins placed by automatic annotation (unreviewed entries).

Sub-pathway: 5-phospho-alpha-D-ribose 1-diphosphate from D-ribose 5-phosphate (route I)
Step 1 of 1: ribose-phosphate diphosphokinase (EC 2.7.6.1). Genes: prs (EHQ58_17025, A0A4R9JVJ2)
  D-ribose 5-phosphate + ATP = 5-phospho-alpha-D-ribose 1-diphosphate + AMP + H(+) [RHEA:15609]
